Coenzyme A biosynthesis in Photorhabdus aegyptia

Class: Cofactor biosynthesis. Proteins placed by automatic annotation (unreviewed entries).

Sub-pathway: CoA from (R)-pantothenate
Step 1 of 5: pantothenate kinase (EC 2.7.1.33). Genes: coaA (BA1DRAFT_03712, A0A022PE70)
  (R)-pantothenate + ATP = (R)-4'-phosphopantothenate + ADP + H(+) [RHEA:16373]
Step 3 of 5: phosphopantothenoylcysteine decarboxylase (EC 4.1.1.36); phosphopantothenate--cysteine ligase (CTP) (EC 6.3.2.5). Genes: coaBC (BA1DRAFT_02102, A0A022PI61)
  N-[(R)-4-phosphopantothenoyl]-L-cysteine + H(+) = (R)-4'-phosphopantetheine + CO2 [RHEA:16793]
  (R)-4'-phosphopantothenate + L-cysteine + CTP = N-[(R)-4-phosphopantothenoyl]-L-cysteine + CMP + diphosphate + H(+) [RHEA:19397]
Step 4 of 5: pantetheine-phosphate adenylyltransferase (EC 2.7.7.3). Genes: coaD (BA1DRAFT_02112, A0A022PI73)
  (R)-4'-phosphopantetheine + ATP + H(+) = 3'-dephospho-CoA + diphosphate [RHEA:19801]
Step 5 of 5: dephospho-CoA kinase (EC 2.7.1.24). Genes: coaE (BA1DRAFT_01480, A0A022PK18)
  3'-dephospho-CoA + ATP = ADP + CoA + H(+) [RHEA:18245]
